Tricarboxylic acid cycle in Pseudomonas graminis

Class: Carbohydrate metabolism. Proteins placed by automatic annotation (unreviewed entries).

Sub-pathway: succinate from succinyl-CoA (ligase route)
Step 1 of 1: succinate--CoA ligase (ADP-forming) (EC 6.2.1.5); succinate--CoA ligase (GDP-forming) (EC 6.2.1.4). Genes: sucC (FX982_03511, A0A1C2EFA7), sucD (FX982_03512, A0A1C2EFB7)
  succinate + ATP + CoA = succinyl-CoA + ADP + phosphate [RHEA:17661]
  GTP + succinate + CoA = succinyl-CoA + GDP + phosphate [RHEA:22120]

Sub-pathway: fumarate from succinate (eukaryal route)
Step 1 of 1: succinate dehydrogenase (EC 1.3.5.1). Genes: FX982_03506 (A0A6M8MZC2)
  a quinone + succinate = fumarate + a quinol [RHEA:40523]

Sub-pathway: (S)-malate from fumarate
Step 1 of 1: fumarate hydratase (EC 4.2.1.2). Genes: fumC (FX982_00158, A0A6M8MDK7)
  (S)-malate = fumarate + H2O [RHEA:12460]

Sub-pathway: oxaloacetate from (S)-malate (quinone route)
Step 1 of 1: malate dehydrogenase (quinone) (EC 1.1.5.4). Genes: mqo (FX982_00773, A0A6M8MHH7), mqo (FX982_02820, A0A6M8MSW2)
  (S)-malate + a quinone = a quinol + oxaloacetate [RHEA:46012]

Sub-pathway: isocitrate from oxaloacetate
Step 1 of 2: citrate synthase (unknown stereospecificity) (EC 2.3.3.16); citrate (Si)-synthase (EC 2.3.3.1). Genes: FX982_03503 (A0A1C2EF92)
  oxaloacetate + acetyl-CoA + H2O = citrate + CoA + H(+) [RHEA:16845]
Step 1 of 2: citrate synthase (unknown stereospecificity) (EC 2.3.3.16); citrate (Si)-synthase (EC 2.3.3.1); 2-methylcitrate synthase (EC 2.3.3.5). Genes: FX982_04490 (A0A6M8N269)
  oxaloacetate + acetyl-CoA + H2O = citrate + CoA + H(+) [RHEA:16845]
  propanoyl-CoA + oxaloacetate + H2O = (2S,3S)-2-methylcitrate + CoA + H(+) [RHEA:23780]
Step 2 of 2: aconitate hydratase (EC 4.2.1.3). Genes: FX982_04694 (A0A6M8MV66)
  citrate = D-threo-isocitrate [RHEA:10336]
Step 2 of 2: aconitate hydratase (EC 4.2.1.3); 2-methylisocitrate dehydratase (EC 4.2.1.99). Genes: FX982_02850 (A0A6M8MSZ8)
  citrate = D-threo-isocitrate [RHEA:10336]
  (2S,3R)-3-hydroxybutane-1,2,3-tricarboxylate = 2-methyl-cis-aconitate + H2O [RHEA:17941]

Not placed at a step:
Other members. Genes: FX982_03505 (A0A6M8MKR5)
